Pathway: Flagellar assembly - Candidatus Rhodoluna planktonica
KEGG pathway rpla02040
Organism: Candidatus Rhodoluna planktonica (Prokaryotes > Bacteria > Actinomycetota > Rhodoluna)
Projected from a reference pathway through KEGG orthologs, so not all of it need apply to this organism.
Class: Cellular Processes > Cell motility

Genes:
- A4Z71_01970: hypothetical protein [K02424]
- A4Z71_03265: RNA polymerase sigma factor [K03086]
